DNA replication in Cytospora chrysosperma

Class: Genetic information processing. Proteins placed by automatic annotation (unreviewed entries).

Member: ribonucleoside-diphosphate reductase (EC 1.17.4.1). Genes: VSDG_01007 (A0A423WKI3)
  a 2'-deoxyribonucleoside 5'-diphosphate + [thioredoxin]-disulfide + H2O = a ribonucleoside 5'-diphosphate + [thioredoxin]-dithiol [RHEA:23252]
